A KEGG organism pathway
Organism: Galleria mellonella (greater wax moth) (Eukaryotes > Animals > Insects > Lepidoptera)
Derived from the reference map by orthology, which does not show that the pathway is active here.
Only part of this genome's gene assignments is listed here.

[Reaction sequence 1]
1. Pyruvate + Thiamin diphosphate => 2-(alpha-Hydroxyethyl)thiamine diphosphate. Pyruvate + Thiamin diphosphate <=> 2-(alpha-Hydroxyethyl)thiamine diphosphate + CO2 (R00014, EC 1.2.4.1). Catalysed by pyruvate dehydrogenase E1 component subunit alpha: L(b002) (113512046); pyruvate dehydrogenase E1 component subunit beta: Pdhb (113518809).
2. 2-(alpha-Hydroxyethyl)thiamine diphosphate + Enzyme N6-(lipoyl)lysine <=> [Dihydrolipoyllysine-residue acetyltransferase] S-acetyldihydrolipoyllysine + Thiamin diphosphate (R03270, EC 1.2.4.1). Catalysed by pyruvate dehydrogenase E1 component subunit alpha: L(b002); pyruvate dehydrogenase E1 component subunit beta: Pdhb.
3. [Dihydrolipoyllysine-residue acetyltransferase] S-acetyldihydrolipoyllysine => Acetyl-CoA + Enzyme N6-(dihydrolipoyl)lysine. Acetyl-CoA + Enzyme N6-(dihydrolipoyl)lysine <=> CoA + [Dihydrolipoyllysine-residue acetyltransferase] S-acetyldihydrolipoyllysine (R02569, EC 2.3.1.12). Catalysed by pyruvate dehydrogenase E2 component (dihydrolipoyllysine-residue acetyltransferase): muc (113516020).
Alternative to steps 1-3: Pyruvate => Acetyl-CoA. Pyruvate + CoA + NAD+ <=> Acetyl-CoA + CO2 + NADH + H+ (R00209, EC 1.2.1.104). Catalysed by pyruvate dehydrogenase E1 component subunit alpha: L(b002); pyruvate dehydrogenase E1 component subunit beta: Pdhb; dihydrolipoyl dehydrogenase: DLDH (113511862); pyruvate dehydrogenase E2 component (dihydrolipoyllysine-residue acetyltransferase): muc.
4. Enzyme N6-(dihydrolipoyl)lysine <=> Enzyme N6-(lipoyl)lysine. Enzyme N6-(dihydrolipoyl)lysine + NAD+ <=> Enzyme N6-(lipoyl)lysine + NADH + H+ (R07618, EC 1.8.1.4). Catalysed by dihydrolipoyl dehydrogenase: DLDH.

[Reaction sequence 2]
1. Glycine + Lipoylprotein <=> [Protein]-S8-aminomethyldihydrolipoyllysine + CO2 (R03425, EC 1.4.4.2). Catalysed by glycine cleavage system P protein (glycine dehydrogenase): 113511853.
2. [Protein]-S8-aminomethyldihydrolipoyllysine + Tetrahydrofolate <=> Dihydrolipoylprotein + 5,10-Methylenetetrahydrofolate + Ammonia (R04125, EC 2.1.2.10). Catalysed by glycine cleavage system T protein (aminomethyltransferase): 113520440.
3. Dihydrolipoylprotein <=> Lipoylprotein. Dihydrolipoylprotein + NAD+ <=> Lipoylprotein + NADH + H+ (R03815, EC 1.8.1.4). Catalysed by dihydrolipoyl dehydrogenase: DLDH.
4. From the substrate of step 2: Glycine + Tetrahydrofolate => Ammonia + 5,10-Methylenetetrahydrofolate. Glycine + Tetrahydrofolate + NAD+ <=> 5,10-Methylenetetrahydrofolate + Ammonia + CO2 + NADH + H+ (R01221, EC 1.4.1.27). Catalysed by glycine cleavage system P protein (glycine dehydrogenase): 113511853; dihydrolipoyl dehydrogenase: DLDH; glycine cleavage system T protein (aminomethyltransferase): 113520440; glycine cleavage system H protein: 128201044.

[Reaction sequence 3]
1. Octanoyl-[acp] => [Glycine cleavage system H]-N6-octanoyl-L-lysine. Octanoyl-[acp] + Glycine cleavage system H <=> [Glycine cleavage system H]-N6-octanoyl-L-lysine + Acyl-carrier protein (R12428, EC 2.3.1.181). Catalysed by lipoyl(octanoyl) transferase 2: Lipt2 (113522781).
2. [Glycine cleavage system H]-N6-octanoyl-L-lysine => Dihydrolipoylprotein. [Glycine cleavage system H]-N6-octanoyl-L-lysine + [Fe-S] cluster scaffold protein carrying a [4Fe-4S]2+ cluster + 2 S-Adenosyl-L-methionine + 2 Reduced [2Fe-2S] ferredoxin + 8 H+ <=> Dihydrolipoylprotein + [Fe-S] cluster scaffold protein + 2 Hydrogen sulfide + 4 Fe2+ + 2 L-Methionine + 2 5'-Deoxyadenosine + 2 Oxidized [2Fe-2S] ferredoxin (R12424, EC 2.8.1.8). Catalysed by lipoyl synthase: Las (113523319).
3. Dihydrolipoylprotein => Enzyme N6-(dihydrolipoyl)lysine. Dihydrolipoylprotein + Lipoyl-carrier protein E2 <=> Glycine cleavage system H + Enzyme N6-(dihydrolipoyl)lysine (R12432, EC 2.3.1.204). Catalysed by lipoyltransferase 1: Lipt1 (113518428).

[Reaction sequence 4]
1. Octanoyl-[acp] => [Lipoyl-carrier protein E2]-N6-octanoyl-L-lysine. Octanoyl-[acp] + Lipoyl-carrier protein E2 <=> [Lipoyl-carrier protein E2]-N6-octanoyl-L-lysine + Acyl-carrier protein (R12427, EC 2.3.1.181). Catalysed by lipoyltransferase 1: Lipt1.
2. [Lipoyl-carrier protein E2]-N6-octanoyl-L-lysine => Enzyme N6-(dihydrolipoyl)lysine. [Lipoyl-carrier protein E2]-N6-octanoyl-L-lysine + [Fe-S] cluster scaffold protein carrying a [4Fe-4S]2+ cluster + 2 S-Adenosyl-L-methionine + 2 Reduced [2Fe-2S] ferredoxin + 8 H+ <=> Enzyme N6-(dihydrolipoyl)lysine + [Fe-S] cluster scaffold protein + 2 Hydrogen sulfide + 4 Fe2+ + 2 L-Methionine + 2 5'-Deoxyadenosine + 2 Oxidized [2Fe-2S] ferredoxin (R12423, EC 2.8.1.8). Catalysed by lipoyl synthase: Las.
3. From the substrate of step 1: Octanoyl-[acp] => [Glycine cleavage system H]-N6-octanoyl-L-lysine. Reaction R12428 (Lipt2), as in step 1 of reaction sequence 3.
4. [Glycine cleavage system H]-N6-octanoyl-L-lysine => Dihydrolipoylprotein. Reaction R12424 (Las), as in step 2 of reaction sequence 3.

[Further reactions]
Links Enzyme N6-(dihydrolipoyl)lysine + 2-Methylpropanoyl-CoA and [Dihydrolipoyllysine-residue (2-methylpropanoyl)transferase] S-(2-methylpropanoyl)dihydrolipoyllysine. 2-Methylpropanoyl-CoA + Enzyme N6-(dihydrolipoyl)lysine <=> CoA + [Dihydrolipoyllysine-residue (2-methylpropanoyl)transferase] S-(2-methylpropanoyl)dihydrolipoyllysine (R02662, EC 2.3.1.168). Catalysed by 2-oxoisovalerate dehydrogenase E2 component (dihydrolipoyl transacylase): Dbct (113511682).
Links Enzyme N6-(dihydrolipoyl)lysine + (S)-2-Methylbutanoyl-CoA and [Dihydrolipoyllysine-residue (2-methylpropanoyl)transferase] S-(2-methylbutanoyl)dihydrolipoyllysine. (S)-2-Methylbutanoyl-CoA + Enzyme N6-(dihydrolipoyl)lysine <=> CoA + [Dihydrolipoyllysine-residue (2-methylpropanoyl)transferase] S-(2-methylbutanoyl)dihydrolipoyllysine (R03174, EC 2.3.1.168). Catalysed by 2-oxoisovalerate dehydrogenase E2 component (dihydrolipoyl transacylase): Dbct.
Links Enzyme N6-(dihydrolipoyl)lysine + 3-Methylbutanoyl-CoA and [Dihydrolipoyllysine-residue (2-methylpropanoyl)transferase] S-(3-methylbutanoyl)dihydrolipoyllysine. 3-Methylbutanoyl-CoA + Enzyme N6-(dihydrolipoyl)lysine <=> CoA + [Dihydrolipoyllysine-residue (2-methylpropanoyl)transferase] S-(3-methylbutanoyl)dihydrolipoyllysine (R04097, EC 2.3.1.168). Catalysed by 2-oxoisovalerate dehydrogenase E2 component (dihydrolipoyl transacylase): Dbct.
Links Thiamin diphosphate + 3-Methyl-2-oxobutanoic acid and 2-Methyl-1-hydroxypropyl-ThPP. 3-Methyl-2-oxobutanoic acid + Thiamin diphosphate <=> 2-Methyl-1-hydroxypropyl-ThPP + CO2 (R07599, EC 1.2.4.4). Catalysed by 2-oxoisovalerate dehydrogenase E1 component subunit alpha: BckdhA (113513263); 2-oxoisovalerate dehydrogenase E1 component subunit beta: BckdhB (113523136).
Links 2-Methyl-1-hydroxypropyl-ThPP + Enzyme N6-(lipoyl)lysine and Thiamin diphosphate + [Dihydrolipoyllysine-residue (2-methylpropanoyl)transferase] S-(2-methylpropanoyl)dihydrolipoyllysine. 2-Methyl-1-hydroxypropyl-ThPP + Enzyme N6-(lipoyl)lysine <=> [Dihydrolipoyllysine-residue (2-methylpropanoyl)transferase] S-(2-methylpropanoyl)dihydrolipoyllysine + Thiamin diphosphate (R07600, EC 1.2.4.4). Catalysed by 2-oxoisovalerate dehydrogenase E1 component subunit alpha: BckdhA; 2-oxoisovalerate dehydrogenase E1 component subunit beta: BckdhB.
Links Thiamin diphosphate + 4-Methyl-2-oxopentanoate and 3-Methyl-1-hydroxybutyl-ThPP. 4-Methyl-2-oxopentanoate + Thiamin diphosphate <=> 3-Methyl-1-hydroxybutyl-ThPP + CO2 (R07601, EC 1.2.4.4). Catalysed by 2-oxoisovalerate dehydrogenase E1 component subunit alpha: BckdhA; 2-oxoisovalerate dehydrogenase E1 component subunit beta: BckdhB.
Links 3-Methyl-1-hydroxybutyl-ThPP + Enzyme N6-(lipoyl)lysine and Thiamin diphosphate + [Dihydrolipoyllysine-residue (2-methylpropanoyl)transferase] S-(3-methylbutanoyl)dihydrolipoyllysine. 3-Methyl-1-hydroxybutyl-ThPP + Enzyme N6-(lipoyl)lysine <=> [Dihydrolipoyllysine-residue (2-methylpropanoyl)transferase] S-(3-methylbutanoyl)dihydrolipoyllysine + Thiamin diphosphate (R07602, EC 1.2.4.4). Catalysed by 2-oxoisovalerate dehydrogenase E1 component subunit alpha: BckdhA; 2-oxoisovalerate dehydrogenase E1 component subunit beta: BckdhB.
Links Thiamin diphosphate + (S)-3-Methyl-2-oxopentanoic acid and 2-Methyl-1-hydroxybutyl-ThPP. (S)-3-Methyl-2-oxopentanoic acid + Thiamin diphosphate <=> 2-Methyl-1-hydroxybutyl-ThPP + CO2 (R07603, EC 1.2.4.4). Catalysed by 2-oxoisovalerate dehydrogenase E1 component subunit alpha: BckdhA; 2-oxoisovalerate dehydrogenase E1 component subunit beta: BckdhB.
Links 2-Methyl-1-hydroxybutyl-ThPP + Enzyme N6-(lipoyl)lysine and Thiamin diphosphate + [Dihydrolipoyllysine-residue (2-methylpropanoyl)transferase] S-(2-methylbutanoyl)dihydrolipoyllysine. 2-Methyl-1-hydroxybutyl-ThPP + Enzyme N6-(lipoyl)lysine <=> [Dihydrolipoyllysine-residue (2-methylpropanoyl)transferase] S-(2-methylbutanoyl)dihydrolipoyllysine + Thiamin diphosphate (R07604, EC 1.2.4.4). Catalysed by 2-oxoisovalerate dehydrogenase E1 component subunit alpha: BckdhA; 2-oxoisovalerate dehydrogenase E1 component subunit beta: BckdhB.
Thiamin diphosphate + 2-Oxoadipate => 4-Carboxy-1-hydroxybutyryl-ThPP. 2-Oxoadipate + Thiamin diphosphate <=> 4-Carboxy-1-hydroxybutyryl-ThPP + CO2 (R13166, EC 1.2.4.-). Catalysed by 2-oxoadipate dehydrogenase E1 component: 113518006.
4-Carboxy-1-hydroxybutyryl-ThPP + Enzyme N6-(lipoyl)lysine <=> [Dihydrolipoyllysine-residue succinyltransferase] S-glutaryldihydrolipoyllysine + Thiamin diphosphate (R13167, EC 1.2.4.-). Catalysed by 2-oxoadipate dehydrogenase E1 component: 113518006.
Lipoyl-AMP => Enzyme N6-(lipoyl)lysine. Lipoyl-AMP + Lipoyl-carrier protein E2 <=> Enzyme N6-(lipoyl)lysine + AMP (R12450). Catalysed by lipoyltransferase 1: Lipt1.

This pathway is Lipoic acid metabolism - Galleria mellonella (greater wax moth).
KEGG pathway gmw00785
Class: Metabolism > Metabolism of cofactors and vitamins

[Modules complete in this genome]
Glycine cleavage system (M00621)
Pyruvate oxidation, pyruvate => acetyl-CoA (M00307)
Lipoic acid biosynthesis, eukaryotes, octanoyl-ACP => dihydrolipoyl-H (M00882)
Lipoic acid biosynthesis, animals and bacteria, octanoyl-ACP => dihydrolipoyl-H => dihydrolipoyl-E2 (M00883)
